Malonyl-CoA biosynthesis in Canis lupus familiaris

Class: Lipid metabolism. Proteins placed by automatic annotation (unreviewed entries).

Sub-pathway: malonyl-CoA from acetyl-CoA
Step 1 of 1: acetyl-CoA carboxylase (EC 6.4.1.2). Genes: ACACA (A0A8I3N1U4), ACACB (A0A8I3PGK9)
  hydrogencarbonate + acetyl-CoA + ATP = malonyl-CoA + ADP + phosphate + H(+) [RHEA:11308]
